Organism: Capsella grandiflora
Source: PlantRegMap
Method: promoter scan with the factor's binding motif, no further support

Genes with the motif in their promoter (309):
Cagra.2350s0051, Cagra.6170s0016, Cagra.2519s0055, Cagra.11163s0001, Cagra.12893s0001, Cagra.1131s0017, Cagra.1262s0040, Cagra.0450s0001, Cagra.4095s0001, Cagra.1033s0014, Cagra.1535s0009, Cagra.15997s0002, Cagra.1367s0001, Cagra.0605s0060, Cagra.1429s0008, Cagra.2306s0013, Cagra.3527s0016, Cagra.3356s0023, Cagra.1629s0079, Cagra.3793s0008, Cagra.0007s0055, Cagra.6677s0002, Cagra.2848s0082, Cagra.1777s0013, Cagra.4222s0008,
Cagra.0352s0029, Cagra.1085s0013, Cagra.24395s0004, Cagra.2240s0018, Cagra.1268s0030, Cagra.3501s0100, Cagra.0562s0009, Cagra.1968s0063, Cagra.0639s0001, Cagra.0239s0006, Cagra.7786s0007, Cagra.10962s0001, Cagra.3834s0003, Cagra.4922s0001, Cagra.4006s0039, Cagra.4093s0004, Cagra.5789s0001, Cagra.3823s0004, Cagra.0891s0008, Cagra.3501s0059, Cagra.1085s0062, Cagra.4849s0020, Cagra.2315s0014, Cagra.18459s0004, Cagra.6624s0037,
Cagra.10399s0001, Cagra.0495s0046, Cagra.0613s0011, Cagra.1504s0022, Cagra.0926s0043, Cagra.0248s0010, Cagra.15669s0001, Cagra.1472s0007, Cagra.0664s0078, Cagra.2495s0008, Cagra.0433s0001, Cagra.0566s0009, Cagra.1085s0063, Cagra.0352s0004, Cagra.1671s0138, Cagra.0210s0011, Cagra.2117s0006, Cagra.0050s0030, Cagra.0566s0015, Cagra.7524s0002, Cagra.3706s0017, Cagra.2179s0044, Cagra.1508s0106, Cagra.1508s0159, Cagra.6400s0006,
Cagra.15036s0054, Cagra.0228s0045, Cagra.0248s0033, Cagra.1838s0002, Cagra.1626s0024, Cagra.0228s0017, Cagra.1968s0095, Cagra.13905s0001, Cagra.1013s0005, Cagra.3501s0062, Cagra.0196s0003, Cagra.0578s0092, Cagra.0352s0028, Cagra.4318s0002, Cagra.1220s0001, Cagra.0248s0049, Cagra.0001s0021, Cagra.0239s0066, Cagra.5414s0043, Cagra.0917s0052, Cagra.5392s0002, Cagra.4553s0028, Cagra.2306s0032, Cagra.18459s0003, Cagra.0434s0038,
Cagra.1131s0018, Cagra.1225s0072, Cagra.19062s0003, Cagra.15232s0001, Cagra.1968s0139, Cagra.1508s0091, Cagra.5414s0042, Cagra.1508s0013, Cagra.3373s0031, Cagra.1642s0036, Cagra.22847s0003, Cagra.0645s0011, Cagra.0531s0005, Cagra.4747s0001, Cagra.3126s0008, Cagra.0147s0063, Cagra.0179s0018, Cagra.2315s0002, Cagra.6372s0006, Cagra.1696s0035, Cagra.4399s0022, Cagra.19062s0004, Cagra.0301s0078, Cagra.2848s0066, Cagra.3395s0006,
Cagra.22683s0001, Cagra.0891s0014, Cagra.4491s0006, Cagra.7094s0023, Cagra.0570s0004, Cagra.2175s0037, Cagra.1655s0040, Cagra.0666s0002, Cagra.4894s0016, Cagra.25917s0005, Cagra.1718s0021, Cagra.0878s0015, Cagra.0202s0017, Cagra.0562s0024, Cagra.1671s0127, Cagra.4894s0024, Cagra.0381s0013, Cagra.0007s0056, Cagra.0380s0002, Cagra.0926s0096, Cagra.3373s0012, Cagra.9388s0001, Cagra.0380s0016, Cagra.0268s0015, Cagra.0301s0088,
Cagra.0906s0002, Cagra.3834s0004, Cagra.6160s0016, Cagra.0821s0001, Cagra.0096s0056, Cagra.3374s0003, Cagra.0483s0083, Cagra.2350s0042, Cagra.1383s0041, Cagra.0248s0075, Cagra.1626s0025, Cagra.1150s0010, Cagra.1696s0036, Cagra.1361s0029, Cagra.4877s0001, Cagra.0897s0021, Cagra.3501s0075, Cagra.0268s0016, Cagra.20869s0005, Cagra.1508s0019, Cagra.0701s0015, Cagra.5650s0001, Cagra.6617s0011, Cagra.1361s0032, Cagra.3802s0006,
Cagra.1062s0027, Cagra.12450s0003, Cagra.2776s0013, Cagra.6617s0010, Cagra.2117s0005, Cagra.2471s0044, Cagra.1508s0090, Cagra.1659s0016, Cagra.3145s0009, Cagra.0824s0041, Cagra.18800s0003, Cagra.0248s0001, Cagra.1787s0003, Cagra.6748s0004, Cagra.2235s0023, Cagra.0301s0049, Cagra.0210s0010, Cagra.1110s0012, Cagra.0228s0016, Cagra.1535s0008, Cagra.0117s0003, Cagra.2956s0003, Cagra.1033s0006, Cagra.0263s0017, Cagra.0239s0027,
Cagra.3839s0011, Cagra.0666s0023, Cagra.8436s0003, Cagra.0418s0022, Cagra.0154s0041, Cagra.1742s0047, Cagra.6594s0024, Cagra.8632s0002, Cagra.1671s0298, Cagra.2238s0077, Cagra.6164s0001, Cagra.1301s0018, Cagra.0007s0018, Cagra.1508s0030, Cagra.4395s0148, Cagra.1744s0003, Cagra.1952s0011, Cagra.0050s0001, Cagra.8996s0007, Cagra.20997s0001, Cagra.0016s0006, Cagra.15036s0066, Cagra.0844s0015, Cagra.4482s0001, Cagra.21579s0001,
Cagra.1952s0023, Cagra.3501s0004, Cagra.3641s0020, Cagra.2179s0008, Cagra.0380s0017, Cagra.7458s0002, Cagra.3356s0020, Cagra.0876s0027, Cagra.2519s0037, Cagra.14794s0001, Cagra.12438s0004, Cagra.4326s0009, Cagra.4093s0025, Cagra.15225s0006, Cagra.0255s0025, Cagra.2471s0051, Cagra.4006s0010, Cagra.1508s0133, Cagra.0990s0008, Cagra.0917s0019, Cagra.5118s0045, Cagra.1033s0013, Cagra.5018s0003, Cagra.3346s0010, Cagra.2935s0011,
Cagra.2175s0015, Cagra.16630s0003, Cagra.1905s0005, Cagra.0824s0053, Cagra.0698s0017, Cagra.16136s0001, Cagra.3373s0049, Cagra.9801s0006, Cagra.2542s0007, Cagra.0248s0032, Cagra.0894s0007, Cagra.1725s0028, Cagra.1013s0038, Cagra.4714s0002, Cagra.1365s0101, Cagra.5437s0001, Cagra.12117s0008, Cagra.8632s0003, Cagra.3675s0016, Cagra.0799s0069, Cagra.2515s0014, Cagra.0434s0021, Cagra.8996s0008, Cagra.9148s0003, Cagra.5249s0005,
Cagra.21548s0003, Cagra.8807s0004, Cagra.16072s0001, Cagra.0542s0041, Cagra.5494s0006, Cagra.0026s0030, Cagra.1508s0018, Cagra.8287s0004, Cagra.5647s0056, Cagra.10277s0005, Cagra.0917s0066, Cagra.0876s0038, Cagra.1013s0066, Cagra.0448s0032, Cagra.1671s0305, Cagra.18464s0002, Cagra.1695s0010, Cagra.3706s0020, Cagra.4698s0002, Cagra.0487s0007, Cagra.1361s0033, Cagra.25917s0006, Cagra.1013s0039, Cagra.1655s0021, Cagra.0716s0037,
Cagra.9781s0006, Cagra.1013s0065, Cagra.0998s0009, Cagra.15225s0005, Cagra.5647s0053, Cagra.1157s0004, Cagra.0248s0009, Cagra.1194s0021, Cagra.1080s0014

Regulon: Cagra.4239s0004 targets
